EMBL GEMs Pseudonocardia thermophila DSM 43832: Methylglyoxal Metabolism
Organism: Pseudonocardia thermophila DSM 43832
5 reactions and 8 genes.
The model file names no subsystems; reactions are grouped by the subsystem or pathway that their identifiers have in BiGG, VMH, KEGG or MetaCyc, so a group may be only a fragment of its pathway.

reaction | equation | compartment | EC | gene rule | PMID
LCARR: Lacaldehyde reductase (R-propane-1,2-diol forming) | H+ + D-Lactaldehyde + NADH ⇌ (R)-Propane-1,2-diol + NAD+ | cytosol | 1.1.1.77 | WP_073459416.1 | -
MGSA: Methylglyoxal synthase | Dihydroxyacetone phosphate → Methylglyoxal + Phosphate | cytosol | 4.2.3.3 | WP_084754244.1 (can also be spontaneous) | -
ALR2: Aldose reductase (methylglyoxal) | H+ + Methylglyoxal + NADPH → Acetol + NADP+ | cytosol | 1.1.1.- | WP_073458244.1 or WP_073459206.1 | -
LGTHL: Lactoylglutathione lyase | Reduced glutathione + Methylglyoxal → (R)-S-Lactoylglutathione | cytosol | 4.4.1.5 | WP_073456762.1 or WP_073457043.1 | -
GLYOX: Hydroxyacylglutathione hydrolase | H2O + (R)-S-Lactoylglutathione → Reduced glutathione + H+ + D-Lactate | cytosol | 3.1.2.6 | WP_073457510.1 or WP_073457617.1 | -